One subsystem of AGORA2 Paenibacillus barengoltzii G22, a genome-scale metabolic model of Paenibacillus barengoltzii G22, version 2.01: 116 reactions and 29 genes.
Reactions are grouped by the subsystem they have in other AGORA2 strains.

1. 3-oxoacyl-[acyl-carrier-protein] synthase (n-C12:1), EC 2.3.1.41
   cis-dec-3-enoyl-[acyl-carrier protein] (n-C10:1) + H+ + Malonyl-[acyl-carrier protein] => 3-oxo-cis-dodec-5-enoyl-[acyl-carrier protein] + acyl carrier protein + CO2  (cytoplasm)

2. 3-oxoacyl-[acyl-carrier-protein] synthase (n-C16:1), EC 2.3.1.41
   H+ + Malonyl-[acyl-carrier protein] + cis-tetradec-7-enoyl-[acyl-carrier protein] (n-C14:1) => 3-oxo-cis-palm-9-eoyl-[acyl-carrier protein] + acyl carrier protein + CO2  (cytoplasm)

3. 3-oxoacyl-[acyl-carrier-protein] synthase (n-C18:1), EC 2.3.1.41
   H+ + cis-hexadec-9-enoyl-[acyl-carrier protein] (n-C16:1) + Malonyl-[acyl-carrier protein] => 3-oxo-cis-vacc-11-enoyl-[acyl-carrier protein] + acyl carrier protein + CO2  (cytoplasm)

4. 2-methylpropionyl-ACPmalonyl-[acyl-carrier-protein] C-acyltransferase (decarboxylating), EC 2.3.1.41
   2-methylpropionyl-ACP,isobutyryl-ACP + H+ + Malonyl-[acyl-carrier protein] => 4-methyl-3-oxo-pentanoyl-ACP + acyl carrier protein + CO2  (cytoplasm)
   Genes: (g.31355.CDS.1762 or g.31355.CDS.1808 or g.31355.CDS.4003) and (g.31355.CDS.1422 or g.31355.CDS.3982)

5. 4-methyl-3-oxo-pentanoyl-ACPNADP+ oxidoreductase, EC 1.1.1.100
   4-methyl-3-oxo-pentanoyl-ACP + H+ + NADPH <=> 4-methyl-3-hydroxy-pentanoyl-ACP + NADP+  (cytoplasm)
   Genes: g.31355.CDS.1555 or g.31355.CDS.2728 or g.31355.CDS.3412 or g.31355.CDS.4174 or g.31355.CDS.4000 or g.31355.CDS.604 or g.31355.CDS.111 or g.31355.CDS.1574 or g.31355.CDS.1446 or g.31355.CDS.4027 or g.31355.CDS.1343 or g.31355.CDS.2400 or g.31355.CDS.4240 or g.31355.CDS.2183 or g.31355.CDS.3922 or g.31355.CDS.1888 or g.31355.CDS.216 or g.31355.CDS.897

6. 3-methylbutanoyl-ACPmalonyl-[acyl-carrier-protein] C-acyltransferase (decarboxylating), EC 2.3.1.41
   3-methylbutanoyl-ACP,isovaleryl-ACP + H+ + Malonyl-[acyl-carrier protein] => 5-methyl-3-oxo-hexanoyl-ACP + acyl carrier protein + CO2  (cytoplasm)
   Genes: (g.31355.CDS.1762 or g.31355.CDS.4003 or g.31355.CDS.1808) and (g.31355.CDS.1422 or g.31355.CDS.3982)

7. 5-methyl-3-oxo-hexanoyl-ACPNADP+ oxidoreductase, EC 1.1.1.100
   5-methyl-3-oxo-hexanoyl-ACP + H+ + NADPH <=> 5-methyl-3-hydroxy-hexanoyl-ACP + NADP+  (cytoplasm)
   Genes: g.31355.CDS.216 or g.31355.CDS.897 or g.31355.CDS.1888 or g.31355.CDS.3922 or g.31355.CDS.2400 or g.31355.CDS.2183 or g.31355.CDS.4240 or g.31355.CDS.1343 or g.31355.CDS.4027 or g.31355.CDS.1446 or g.31355.CDS.1574 or g.31355.CDS.604 or g.31355.CDS.111 or g.31355.CDS.4000 or g.31355.CDS.4174 or g.31355.CDS.3412 or g.31355.CDS.2728 or g.31355.CDS.1555

8. 5-methyl-3-hydroxy-hexanoyl-ACP hydro-lyase, EC 4.2.1.59
   5-methyl-3-hydroxy-hexanoyl-ACP => 5-methyl-trans-hex-2-enoyl-ACP + H2O  (cytoplasm)

9. 5-methyl-trans-hex-2-enoyl-ACPNAD+ oxidoreductase (A-specific), EC 1.3.1.9
   5-methyl-trans-hex-2-enoyl-ACP + H+ + NADH => 5-methyl-hexanoyl-ACP + NAD+  (cytoplasm)
   Genes: g.31355.CDS.3024

10. 5-methyl-hexanoyl-ACPmalonyl-[acyl-carrier-protein] C-acyltransferase (decarboxylating), EC 2.3.1.41
   5-methyl-hexanoyl-ACP + H+ + Malonyl-[acyl-carrier protein] => 7-methyl-3-oxo-octanoyl-ACP + acyl carrier protein + CO2  (cytoplasm)
   Genes: (g.31355.CDS.1422 or g.31355.CDS.3982) and (g.31355.CDS.1762 or g.31355.CDS.1808 or g.31355.CDS.4003)

11. 7-methyl-3-oxo-octanoyl-ACPNADP+ oxidoreductase, EC 1.1.1.100
   7-methyl-3-oxo-octanoyl-ACP + H+ + NADPH <=> 7-methyl-3-hydroxy-octanoyl-ACP + NADP+  (cytoplasm)
   Genes: g.31355.CDS.2400 or g.31355.CDS.2183 or g.31355.CDS.4240 or g.31355.CDS.4027 or g.31355.CDS.1343 or g.31355.CDS.1446 or g.31355.CDS.216 or g.31355.CDS.897 or g.31355.CDS.1888 or g.31355.CDS.3922 or g.31355.CDS.3412 or g.31355.CDS.2728 or g.31355.CDS.1555 or g.31355.CDS.1574 or g.31355.CDS.604 or g.31355.CDS.111 or g.31355.CDS.4000 or g.31355.CDS.4174

12. 7-methyl-3-hydroxy-octanoyl-ACP hydro-lyase, EC 4.2.1.59
   7-methyl-3-hydroxy-octanoyl-ACP => 7-methyl-trans-oct-2-enoyl-ACP + H2O  (cytoplasm)

13. 7-methyl-trans-oct-2-enoyl-ACPNAD+ oxidoreductase (A-specific), EC 1.3.1.9
   7-methyl-trans-oct-2-enoyl-ACP + H+ + NADH => 7-methyl-octanoyl-ACP + NAD+  (cytoplasm)
   Genes: g.31355.CDS.3024

14. 7-methyl-octanoyl-ACPmalonyl-[acyl-carrier-protein] C-acyltransferase (decarboxylating), EC 2.3.1.41
   7-methyl-octanoyl-ACP + H+ + Malonyl-[acyl-carrier protein] => 9-methyl-3-oxo-decanoyl-ACP + acyl carrier protein + CO2  (cytoplasm)
   Genes: (g.31355.CDS.3982 or g.31355.CDS.1422) and (g.31355.CDS.4003 or g.31355.CDS.1808 or g.31355.CDS.1762)

15. 9-methyl-3-oxo-decanoyl-ACPNADP+ oxidoreductase, EC 1.1.1.100
   9-methyl-3-oxo-decanoyl-ACP + H+ + NADPH <=> 9-methyl-3-hydroxy-decanoyl-ACP + NADP+  (cytoplasm)
   Genes: g.31355.CDS.897 or g.31355.CDS.216 or g.31355.CDS.3922 or g.31355.CDS.1888 or g.31355.CDS.2183 or g.31355.CDS.4240 or g.31355.CDS.2400 or g.31355.CDS.1446 or g.31355.CDS.1343 or g.31355.CDS.4027 or g.31355.CDS.111 or g.31355.CDS.604 or g.31355.CDS.1574 or g.31355.CDS.4174 or g.31355.CDS.4000 or g.31355.CDS.2728 or g.31355.CDS.3412 or g.31355.CDS.1555

16. 9-methyl-3-hydroxy-decanoyl-ACP hydro-lyase, EC 4.2.1.59
   9-methyl-3-hydroxy-decanoyl-ACP => 9-methyl-trans-dec-2-enoyl-ACP + H2O  (cytoplasm)

17. 9-methyl-trans-dec-2-enoyl-ACPNAD+ oxidoreductase (A-specific), EC 1.3.1.9
   9-methyl-trans-dec-2-enoyl-ACP + H+ + NADH => 9-methyl-decanoyl-ACP + NAD+  (cytoplasm)
   Genes: g.31355.CDS.3024

18. 9-methyl-decanoyl-ACPmalonyl-[acyl-carrier-protein] C-acyltransferase (decarboxylating), EC 2.3.1.41
   9-methyl-decanoyl-ACP + H+ + Malonyl-[acyl-carrier protein] => 11-methyl-3-oxo-dodecanoyl-ACP + acyl carrier protein + CO2  (cytoplasm)
   Genes: (g.31355.CDS.1808 or g.31355.CDS.4003 or g.31355.CDS.1762) and (g.31355.CDS.3982 or g.31355.CDS.1422)

19. 11-methyl-3-oxo-dodecanoyl-ACPNADP+ oxidoreductase, EC 1.1.1.100
   11-methyl-3-oxo-dodecanoyl-ACP + H+ + NADPH <=> 11-methyl-3-hydroxy-dodecanoyl-ACP + NADP+  (cytoplasm)
   Genes: g.31355.CDS.1446 or g.31355.CDS.4027 or g.31355.CDS.1343 or g.31355.CDS.2183 or g.31355.CDS.4240 or g.31355.CDS.2400 or g.31355.CDS.3922 or g.31355.CDS.1888 or g.31355.CDS.897 or g.31355.CDS.216 or g.31355.CDS.1555 or g.31355.CDS.2728 or g.31355.CDS.3412 or g.31355.CDS.4174 or g.31355.CDS.4000 or g.31355.CDS.111 or g.31355.CDS.604 or g.31355.CDS.1574

20. 11-methyl-3-hydroxy-dodecanoyl-ACP hydro-lyase, EC 4.2.1.59
   11-methyl-3-hydroxy-dodecanoyl-ACP => 11-methyl-trans-dodec-2-enoyl-ACP + H2O  (cytoplasm)

21. 11-methyl-trans-dodec-2-enoyl-ACPNAD+ oxidoreductase (A-specific), EC 1.3.1.9
   11-methyl-trans-dodec-2-enoyl-ACP + H+ + NADH => 11-methyl-dodecanoyl-ACP + NAD+  (cytoplasm)
   Genes: g.31355.CDS.3024

22. 11-methyl-dodecanoyl-ACPmalonyl-[acyl-carrier-protein] C-acyltransferase (decarboxylating), EC 2.3.1.41
   11-methyl-dodecanoyl-ACP + H+ + Malonyl-[acyl-carrier protein] => 13-methyl-3-oxo-tetra-decanoyl-ACP + acyl carrier protein + CO2  (cytoplasm)
   Genes: (g.31355.CDS.4003 or g.31355.CDS.1808 or g.31355.CDS.1762) and (g.31355.CDS.3982 or g.31355.CDS.1422)

23. 13-methyl-3-oxo-tetra-decanoyl-ACPNADP+ oxidoreductase, EC 1.1.1.100
   13-methyl-3-oxo-tetra-decanoyl-ACP + H+ + NADPH <=> 13-methyl-3-hydroxy-tetra-decanoyl-ACP + NADP+  (cytoplasm)
   Genes: g.31355.CDS.1343 or g.31355.CDS.4027 or g.31355.CDS.1446 or g.31355.CDS.2400 or g.31355.CDS.2183 or g.31355.CDS.4240 or g.31355.CDS.1888 or g.31355.CDS.3922 or g.31355.CDS.897 or g.31355.CDS.216 or g.31355.CDS.1555 or g.31355.CDS.3412 or g.31355.CDS.2728 or g.31355.CDS.4000 or g.31355.CDS.4174 or g.31355.CDS.1574 or g.31355.CDS.604 or g.31355.CDS.111

24. 13-methyl-3-hydroxy-tetra-decanoyl-ACP hydro-lyase, EC 4.2.1.59
   13-methyl-3-hydroxy-tetra-decanoyl-ACP => 13-methyl-trans-tetra-dec-2-enoyl-ACP + H2O  (cytoplasm)

25. 13-methyl-trans-tetra-dec-2-enoyl-ACPNAD+ oxidoreductase (A-specific), EC 1.3.1.9
   13-methyl-trans-tetra-dec-2-enoyl-ACP + H+ + NADH => 13-methyl-tetra-decanoyl-ACP + NAD+  (cytoplasm)
   Genes: g.31355.CDS.3024

26. 13-methyl-tetra-decanoyl-ACPmalonyl-[acyl-carrier-protein] C-acyltransferase (decarboxylating), EC 2.3.1.41
   13-methyl-tetra-decanoyl-ACP + H+ + Malonyl-[acyl-carrier protein] => 15-methyl-3-oxo-hexa-decanoyl-ACP + acyl carrier protein + CO2  (cytoplasm)
   Genes: (g.31355.CDS.3982 or g.31355.CDS.1422) and (g.31355.CDS.1762 or g.31355.CDS.4003 or g.31355.CDS.1808)

27. 15-methyl-3-oxo-hexa-decanoyl-ACPNADP+ oxidoreductase, EC 1.1.1.100
   15-methyl-3-oxo-hexa-decanoyl-ACP + H+ + NADPH <=> 15-methyl-3-hydroxy-hexa-decanoyl-ACP + NADP+  (cytoplasm)
   Genes: g.31355.CDS.604 or g.31355.CDS.111 or g.31355.CDS.1574 or g.31355.CDS.4174 or g.31355.CDS.4000 or g.31355.CDS.2728 or g.31355.CDS.3412 or g.31355.CDS.1555 or g.31355.CDS.897 or g.31355.CDS.216 or g.31355.CDS.3922 or g.31355.CDS.1888 or g.31355.CDS.2400 or g.31355.CDS.4240 or g.31355.CDS.2183 or g.31355.CDS.1446 or g.31355.CDS.4027 or g.31355.CDS.1343

28. 15-methyl-3-hydroxy-hexa-decanoyl-ACP hydro-lyase, EC 4.2.1.59
   15-methyl-3-hydroxy-hexa-decanoyl-ACP => 15-methyl-trans-hexa-dec-2-enoyl-ACP + H2O  (cytoplasm)

29. 15-methyl-trans-hexa-dec-2-enoyl-ACPNAD+ oxidoreductase (A-specific), EC 1.3.1.9
   15-methyl-trans-hexa-dec-2-enoyl-ACP + H+ + NADH => 15-methyl-hexa-decanoyl-ACP + NAD+  (cytoplasm)
   Genes: g.31355.CDS.3024

30. 4-methyl-3-oxo-hexanoyl-ACPmalonyl-[acyl-carrier-protein] C-acyltransferase (decarboxylating), EC 2.3.1.41
   2-methylbutanoyl-ACP,2-methylbutyryl-ACP + H+ + Malonyl-[acyl-carrier protein] => 4-methyl-3-oxo-hexanoyl-ACP + acyl carrier protein + CO2  (cytoplasm)
   Genes: (g.31355.CDS.1762 or g.31355.CDS.4003 or g.31355.CDS.1808) and (g.31355.CDS.1422 or g.31355.CDS.3982)

31. 4-methyl-3-oxo-hexanoyl-ACPNADP+ oxidoreductase, EC 1.1.1.100
   4-methyl-3-oxo-hexanoyl-ACP + H+ + NADPH <=> 4-methyl-3-hydroxy-hexanoyl-ACP + NADP+  (cytoplasm)
   Genes: g.31355.CDS.1888 or g.31355.CDS.3922 or g.31355.CDS.216 or g.31355.CDS.897 or g.31355.CDS.4027 or g.31355.CDS.1343 or g.31355.CDS.1446 or g.31355.CDS.4240 or g.31355.CDS.2183 or g.31355.CDS.2400 or g.31355.CDS.4000 or g.31355.CDS.4174 or g.31355.CDS.1574 or g.31355.CDS.111 or g.31355.CDS.604 or g.31355.CDS.1555 or g.31355.CDS.3412 or g.31355.CDS.2728

32. 4-methyl-3-hydroxy-hexanoyl-ACP hydro-lyase, EC 4.2.1.59
   4-methyl-3-hydroxy-hexanoyl-ACP => 4-methyl-trans-hex-2-enoyl-ACP + H2O  (cytoplasm)

33. 4-methyl-trans-hex-2-enoyl-ACPNAD+ oxidoreductase (A-specific), EC 1.3.1.9
   4-methyl-trans-hex-2-enoyl-ACP + H+ + NADH => 4-methyl-hexanoyl-ACP + NAD+  (cytoplasm)
   Genes: g.31355.CDS.3024

34. 4-methyl-hexanoyl-ACPmalonyl-[acyl-carrier-protein] C-acyltransferase (decarboxylating), EC 2.3.1.41
   4-methyl-hexanoyl-ACP + H+ + Malonyl-[acyl-carrier protein] => 6-methyl-3-oxo-octanoyl-ACP + acyl carrier protein + CO2  (cytoplasm)
   Genes: (g.31355.CDS.1762 or g.31355.CDS.1808 or g.31355.CDS.4003) and (g.31355.CDS.1422 or g.31355.CDS.3982)

35. 6-methyl-3-oxo-octanoyl-ACPNADP+ oxidoreductase, EC 1.1.1.100
   6-methyl-3-oxo-octanoyl-ACP + H+ + NADPH <=> 6-methyl-3-hydroxy-octanoyl-ACP + NADP+  (cytoplasm)
   Genes: g.31355.CDS.1555 or g.31355.CDS.3412 or g.31355.CDS.2728 or g.31355.CDS.4000 or g.31355.CDS.4174 or g.31355.CDS.1574 or g.31355.CDS.111 or g.31355.CDS.604 or g.31355.CDS.1343 or g.31355.CDS.4027 or g.31355.CDS.1446 or g.31355.CDS.4240 or g.31355.CDS.2183 or g.31355.CDS.2400 or g.31355.CDS.1888 or g.31355.CDS.3922 or g.31355.CDS.897 or g.31355.CDS.216

36. 6-methyl-3-hydroxy-octanoyl-ACP hydro-lyase, EC 4.2.1.59
   6-methyl-3-hydroxy-octanoyl-ACP => 6-methyl-trans-oct-2-enoyl-ACP + H2O  (cytoplasm)

37. 6-methyl-trans-oct-2-enoyl-ACPNAD+ oxidoreductase (A-specific), EC 1.3.1.9
   6-methyl-trans-oct-2-enoyl-ACP + H+ + NADH => 6-methyl-octanoyl-ACP + NAD+  (cytoplasm)
   Genes: g.31355.CDS.3024

38. 6-methyl-octanoyl-ACPmalonyl-[acyl-carrier-protein] C-acyltransferase (decarboxylating), EC 2.3.1.41
   6-methyl-octanoyl-ACP + H+ + Malonyl-[acyl-carrier protein] => 8-methyl-3-oxo-decanoyl-ACP + acyl carrier protein + CO2  (cytoplasm)
   Genes: (g.31355.CDS.1808 or g.31355.CDS.4003 or g.31355.CDS.1762) and (g.31355.CDS.3982 or g.31355.CDS.1422)

39. 8-methyl-3-oxo-decanoyl-ACPNADP+ oxidoreductase, EC 1.1.1.100
   8-methyl-3-oxo-decanoyl-ACP + H+ + NADPH <=> 8-methyl-3-hydroxy-decanoyl-ACP + NADP+  (cytoplasm)
   Genes: g.31355.CDS.1574 or g.31355.CDS.111 or g.31355.CDS.604 or g.31355.CDS.4000 or g.31355.CDS.4174 or g.31355.CDS.3412 or g.31355.CDS.2728 or g.31355.CDS.1555 or g.31355.CDS.897 or g.31355.CDS.216 or g.31355.CDS.1888 or g.31355.CDS.3922 or g.31355.CDS.2183 or g.31355.CDS.4240 or g.31355.CDS.2400 or g.31355.CDS.1343 or g.31355.CDS.4027 or g.31355.CDS.1446

40. 8-methyl-3-hydroxy-decanoyl-ACP hydro-lyase, EC 4.2.1.59
   8-methyl-3-hydroxy-decanoyl-ACP => 8-methyl-trans-dec-2-enoyl-ACP + H2O  (cytoplasm)

41. 8-methyl-trans-dec-2-enoyl-ACPNAD+ oxidoreductase (A-specific), EC 1.3.1.9
   8-methyl-trans-dec-2-enoyl-ACP + H+ + NADH => 8-methyl-decanoyl-ACP + NAD+  (cytoplasm)
   Genes: g.31355.CDS.3024

42. 8-methyl-decanoyl-ACPmalonyl-[acyl-carrier-protein] C-acyltransferase (decarboxylating), EC 2.3.1.41
   8-methyl-decanoyl-ACP + H+ + Malonyl-[acyl-carrier protein] => 10-methyl-3-oxo-dodecanoyl-ACP + acyl carrier protein + CO2  (cytoplasm)
   Genes: (g.31355.CDS.1422 or g.31355.CDS.3982) and (g.31355.CDS.1762 or g.31355.CDS.1808 or g.31355.CDS.4003)

43. 10-methyl-3-oxo-dodecanoyl-ACPNADP+ oxidoreductase, EC 1.1.1.100
   10-methyl-3-oxo-dodecanoyl-ACP + H+ + NADPH <=> 10-methyl-3-hydroxy-dodecanoyl-ACP + NADP+  (cytoplasm)
   Genes: g.31355.CDS.1888 or g.31355.CDS.3922 or g.31355.CDS.216 or g.31355.CDS.897 or g.31355.CDS.1343 or g.31355.CDS.4027 or g.31355.CDS.1446 or g.31355.CDS.2400 or g.31355.CDS.2183 or g.31355.CDS.4240 or g.31355.CDS.4000 or g.31355.CDS.4174 or g.31355.CDS.1574 or g.31355.CDS.604 or g.31355.CDS.111 or g.31355.CDS.1555 or g.31355.CDS.3412 or g.31355.CDS.2728

44. 10-methyl-3-hydroxy-dodecanoyl-ACP hydro-lyase, EC 4.2.1.59
   10-methyl-3-hydroxy-dodecanoyl-ACP => 10-methyl-trans-dodec-2-enoyl-ACP + H2O  (cytoplasm)

45. 10-methyl-trans-dodec-2-enoyl-ACPNAD+ oxidoreductase (A-specific), EC 1.3.1.9
   10-methyl-trans-dodec-2-enoyl-ACP + H+ + NADH => 10-methyl-dodecanoyl-ACP + NAD+  (cytoplasm)
   Genes: g.31355.CDS.3024

46. 10-methyl-dodecanoyl-ACPmalonyl-[acyl-carrier-protein] C-acyltransferase (decarboxylating), EC 2.3.1.41
   10-methyl-dodecanoyl-ACP + H+ + Malonyl-[acyl-carrier protein] => 12-methyl-3-oxo-tetra-decanoyl-ACP + acyl carrier protein + CO2  (cytoplasm)
   Genes: (g.31355.CDS.1422 or g.31355.CDS.3982) and (g.31355.CDS.4003 or g.31355.CDS.1808 or g.31355.CDS.1762)

47. 12-methyl-3-oxo-tetra-decanoyl-ACPNADP+ oxidoreductase, EC 1.1.1.100
   12-methyl-3-oxo-tetra-decanoyl-ACP + H+ + NADPH <=> 12-methyl-3-hydroxy-tetra-decanoyl-ACP + NADP+  (cytoplasm)
   Genes: g.31355.CDS.1888 or g.31355.CDS.3922 or g.31355.CDS.897 or g.31355.CDS.216 or g.31355.CDS.4027 or g.31355.CDS.1343 or g.31355.CDS.1446 or g.31355.CDS.2400 or g.31355.CDS.2183 or g.31355.CDS.4240 or g.31355.CDS.4000 or g.31355.CDS.4174 or g.31355.CDS.1574 or g.31355.CDS.604 or g.31355.CDS.111 or g.31355.CDS.1555 or g.31355.CDS.3412 or g.31355.CDS.2728

48. 12-methyl-3-hydroxy-tetra-decanoyl-ACP hydro-lyase, EC 4.2.1.59
   12-methyl-3-hydroxy-tetra-decanoyl-ACP => 12-methyl-trans-tetra-dec-2-enoyl-ACP + H2O  (cytoplasm)

49. 12-methyl-trans-tetra-dec-2-enoyl-ACPNAD+ oxidoreductase (A-specific), EC 1.3.1.9
   12-methyl-trans-tetra-dec-2-enoyl-ACP + H+ + NADH => 12-methyl-tetra-decanoyl-ACP + NAD+  (cytoplasm)
   Genes: g.31355.CDS.3024

50. 12-methyl-tetra-decanoyl-ACPmalonyl-[acyl-carrier-protein] C-acyltransferase (decarboxylating), EC 2.3.1.41
   12-methyl-tetra-decanoyl-ACP + H+ + Malonyl-[acyl-carrier protein] => 14-methyl-3-oxo-hexa-decanoyl-ACP + acyl carrier protein + CO2  (cytoplasm)
   Genes: (g.31355.CDS.1808 or g.31355.CDS.4003 or g.31355.CDS.1762) and (g.31355.CDS.1422 or g.31355.CDS.3982)

51. 14-methyl-3-oxo-hexa-decanoyl-ACPNADP+ oxidoreductase, EC 1.1.1.100
   14-methyl-3-oxo-hexa-decanoyl-ACP + H+ + NADPH <=> 14-methyl-3-hydroxy-hexa-decanoyl-ACP + NADP+  (cytoplasm)
   Genes: g.31355.CDS.1555 or g.31355.CDS.2728 or g.31355.CDS.3412 or g.31355.CDS.4174 or g.31355.CDS.4000 or g.31355.CDS.604 or g.31355.CDS.111 or g.31355.CDS.1574 or g.31355.CDS.1446 or g.31355.CDS.4027 or g.31355.CDS.1343 or g.31355.CDS.2400 or g.31355.CDS.4240 or g.31355.CDS.2183 or g.31355.CDS.3922 or g.31355.CDS.1888 or g.31355.CDS.897 or g.31355.CDS.216

52. 14-methyl-3-hydroxy-hexa-decanoyl-ACP hydro-lyase, EC 4.2.1.59
   14-methyl-3-hydroxy-hexa-decanoyl-ACP => 14-methyl-trans-hexa-dec-2-enoyl-ACP + H2O  (cytoplasm)

53. 14-methyl-trans-hexa-dec-2-enoyl-ACPNAD+ oxidoreductase (A-specific), EC 1.3.1.9
   14-methyl-trans-hexa-dec-2-enoyl-ACP + H+ + NADH => 14-methyl-hexa-decanoyl-ACP + NAD+  (cytoplasm)
   Genes: g.31355.CDS.3024

54. enoyl-[acyl-carrier-protein] reductase (NADH) (n-C10:0), EC 1.3.1.9
   H+ + NADH + trans-Dec-2-enoyl-[acyl-carrier protein] => Decanoyl-ACP (n-C10:0ACP) + NAD+  (cytoplasm)
   Genes: g.31355.CDS.3024

55. 3-oxoacyl-[acyl-carrier-protein] synthase (n-C12:0), EC 2.3.1.41
   Decanoyl-ACP (n-C10:0ACP) + H+ + Malonyl-[acyl-carrier protein] => 3-Oxododecanoyl-[acyl-carrier protein] + acyl carrier protein + CO2  (cytoplasm)
   Genes: ((g.31355.CDS.1422 or g.31355.CDS.3982) and (g.31355.CDS.1808 or g.31355.CDS.4003 or g.31355.CDS.1762)) or g.31355.CDS.2906

56. 3-oxoacyl-[acyl-carrier-protein] reductase (n-C12:0), EC 1.1.1.100
   3-Oxododecanoyl-[acyl-carrier protein] + H+ + NADPH <=> (R)-3-Hydroxydodecanoyl-[acyl-carrier protein] + NADP+  (cytoplasm)
   Genes: g.31355.CDS.1446 or g.31355.CDS.1343 or g.31355.CDS.4027 or g.31355.CDS.2400 or g.31355.CDS.4240 or g.31355.CDS.2183 or g.31355.CDS.3922 or g.31355.CDS.1888 or g.31355.CDS.216 or g.31355.CDS.897 or g.31355.CDS.1555 or g.31355.CDS.2728 or g.31355.CDS.3412 or g.31355.CDS.4174 or g.31355.CDS.4000 or g.31355.CDS.604 or g.31355.CDS.111 or g.31355.CDS.1574

57. 10-methyl-trans-undec-2-enoyl-ACPNAD+ oxidoreductase (A-specific), EC 1.3.1.9
   10-methyl-trans-undec-2-enoyl-ACP + H+ + NADH => 10-methyl-undecanoyl-ACP + NAD+  (cytoplasm)
   Genes: g.31355.CDS.3024

58. 10-methyl-undecanoyl-ACPmalonyl-[acyl-carrier-protein] C-acyltransferase (decarboxylating), EC 2.3.1.41
   10-methyl-undecanoyl-ACP + H+ + Malonyl-[acyl-carrier protein] => 12-methyl-3-oxo-tridecanoyl-ACP + acyl carrier protein + CO2  (cytoplasm)
   Genes: (g.31355.CDS.3982 or g.31355.CDS.1422) and (g.31355.CDS.4003 or g.31355.CDS.1808 or g.31355.CDS.1762)

59. 12-methyl-3-oxo-tridecanoyl-ACPNADP+ oxidoreductase, EC 1.1.1.100
   12-methyl-3-oxo-tridecanoyl-ACP + H+ + NADPH <=> 12-methyl-3-hydroxy-tridecanoyl-ACP + NADP+  (cytoplasm)
   Genes: g.31355.CDS.216 or g.31355.CDS.897 or g.31355.CDS.3922 or g.31355.CDS.1888 or g.31355.CDS.2183 or g.31355.CDS.4240 or g.31355.CDS.2400 or g.31355.CDS.1446 or g.31355.CDS.1343 or g.31355.CDS.4027 or g.31355.CDS.111 or g.31355.CDS.604 or g.31355.CDS.1574 or g.31355.CDS.4174 or g.31355.CDS.4000 or g.31355.CDS.2728 or g.31355.CDS.3412 or g.31355.CDS.1555

60. enoyl-[acyl-carrier-protein] reductase (NADH) (n-C12:0), EC 1.3.1.9
   H+ + NADH + trans-Dodec-2-enoyl-[acyl-carrier protein] => Dodecanoyl-ACP (n-C12:0ACP) + NAD+  (cytoplasm)
   Genes: g.31355.CDS.3024

61. 3-oxoacyl-[acyl-carrier-protein] synthase (n-C14:0), EC 2.3.1.41
   Dodecanoyl-ACP (n-C12:0ACP) + H+ + Malonyl-[acyl-carrier protein] => 3-Oxotetradecanoyl-[acyl-carrier protein] + acyl carrier protein + CO2  (cytoplasm)
   Genes: ((g.31355.CDS.1422 or g.31355.CDS.3982) and (g.31355.CDS.1808 or g.31355.CDS.4003 or g.31355.CDS.1762)) or g.31355.CDS.2906

62. 3-oxoacyl-[acyl-carrier-protein] reductase (n-C14:0), EC 1.1.1.100
   3-Oxotetradecanoyl-[acyl-carrier protein] + H+ + NADPH <=> (R)-3-Hydroxytetradecanoyl-[acyl-carrier protein] + NADP+  (cytoplasm)
   Genes: g.31355.CDS.1555 or g.31355.CDS.2728 or g.31355.CDS.3412 or g.31355.CDS.4174 or g.31355.CDS.4000 or g.31355.CDS.604 or g.31355.CDS.111 or g.31355.CDS.1574 or g.31355.CDS.1446 or g.31355.CDS.4027 or g.31355.CDS.1343 or g.31355.CDS.2400 or g.31355.CDS.2183 or g.31355.CDS.4240 or g.31355.CDS.3922 or g.31355.CDS.1888 or g.31355.CDS.216 or g.31355.CDS.897

63. enoyl-[acyl-carrier-protein] reductase (NADH) (n-C12:1), EC 1.3.1.9
   H+ + NADH + trans-3-cis-5-dodecenoyl-[acyl-carrier protein] => cis-dodec-5-enoyl-[acyl-carrier protein] (n-C12:1) + NAD+  (cytoplasm)

64. 3-oxoacyl-[acyl-carrier-protein] synthase (n-C14:1), EC 2.3.1.41
   cis-dodec-5-enoyl-[acyl-carrier protein] (n-C12:1) + H+ + Malonyl-[acyl-carrier protein] => 3-oxo-cis-myristol-7-eoyl-[acyl-carrier protein] + acyl carrier protein + CO2  (cytoplasm)

65. 12-methyl-trans-tridec-2-enoyl-ACPNAD+ oxidoreductase (A-specific), EC 1.3.1.9
   12-methyl-trans-tridec-2-enoyl-ACP + H+ + NADH => 12-methyl-tridecanoyl-ACP + NAD+  (cytoplasm)
   Genes: g.31355.CDS.3024

66. 12-methyl-tridecanoyl-ACPmalonyl-[acyl-carrier-protein] C-acyltransferase (decarboxylating), EC 2.3.1.41
   12-methyl-tridecanoyl-ACP + H+ + Malonyl-[acyl-carrier protein] => 14-methyl-3-oxo-pentadecanoyl-ACP + acyl carrier protein + CO2  (cytoplasm)
   Genes: (g.31355.CDS.1422 or g.31355.CDS.3982) and (g.31355.CDS.1808 or g.31355.CDS.4003 or g.31355.CDS.1762)

67. 14-methyl-3-oxo-pentadecanoyl-ACPNADP+ oxidoreductase, EC 1.1.1.100
   14-methyl-3-oxo-pentadecanoyl-ACP + H+ + NADPH <=> 14-methyl-3-hydroxy-pentadecanoyl-ACP + NADP+  (cytoplasm)
   Genes: g.31355.CDS.2183 or g.31355.CDS.4240 or g.31355.CDS.2400 or g.31355.CDS.4027 or g.31355.CDS.1343 or g.31355.CDS.1446 or g.31355.CDS.897 or g.31355.CDS.216 or g.31355.CDS.1888 or g.31355.CDS.3922 or g.31355.CDS.3412 or g.31355.CDS.2728 or g.31355.CDS.1555 or g.31355.CDS.1574 or g.31355.CDS.111 or g.31355.CDS.604 or g.31355.CDS.4000 or g.31355.CDS.4174

68. enoyl-[acyl-carrier-protein] reductase (NADH) (n-C14:0), EC 1.3.1.9
   H+ + NADH + trans-Tetradec-2-enoyl-[acyl-carrier protein] => Myristoyl-ACP (n-C14:0ACP) + NAD+  (cytoplasm)
   Genes: g.31355.CDS.3024

69. 3-oxoacyl-[acyl-carrier-protein] synthase (n-C16:0), EC 2.3.1.41
   H+ + Malonyl-[acyl-carrier protein] + Myristoyl-ACP (n-C14:0ACP) => 3-Oxohexadecanoyl-[acyl-carrier protein] + acyl carrier protein + CO2  (cytoplasm)
   Genes: ((g.31355.CDS.3982 or g.31355.CDS.1422) and (g.31355.CDS.1762 or g.31355.CDS.4003 or g.31355.CDS.1808)) or g.31355.CDS.2906

70. 3-oxoacyl-[acyl-carrier-protein] reductase (n-C16:0), EC 1.1.1.100
   3-Oxohexadecanoyl-[acyl-carrier protein] + H+ + NADPH <=> R-3-hydroxypalmitoyl-[acyl-carrier protein] + NADP+  (cytoplasm)
   Genes: g.31355.CDS.1555 or g.31355.CDS.2728 or g.31355.CDS.3412 or g.31355.CDS.4174 or g.31355.CDS.4000 or g.31355.CDS.111 or g.31355.CDS.604 or g.31355.CDS.1574 or g.31355.CDS.1446 or g.31355.CDS.1343 or g.31355.CDS.4027 or g.31355.CDS.4240 or g.31355.CDS.2183 or g.31355.CDS.2400 or g.31355.CDS.3922 or g.31355.CDS.1888 or g.31355.CDS.216 or g.31355.CDS.897

71. 14-methyl-trans-pentadec-2-enoyl-ACPNAD+ oxidoreductase (A-specific), EC 1.3.1.9
   14-methyl-trans-pentadec-2-enoyl-ACP + H+ + NADH => 14-methyl-pentadecanoyl-ACP + NAD+  (cytoplasm)
   Genes: g.31355.CDS.3024

72. enoyl-[acyl-carrier-protein] reductase (NADH) (n-C16:0), EC 1.3.1.9
   H+ + NADH + trans-Hexadec-2-enoyl-[acyl-carrier protein] => NAD+ + Palmitoyl-ACP (n-C16:0ACP)  (cytoplasm)
   Genes: g.31355.CDS.3024

73. 3-oxoacyl-[acyl-carrier-protein] synthase (n-C18:0), EC 2.3.1.41
   H+ + Malonyl-[acyl-carrier protein] + Palmitoyl-ACP (n-C16:0ACP) => 3-Oxooctadecanoyl-[acyl-carrier protein] + acyl carrier protein + CO2  (cytoplasm)
   Genes: (g.31355.CDS.1422 or g.31355.CDS.3982) and (g.31355.CDS.1762 or g.31355.CDS.1808 or g.31355.CDS.4003)

74. 3-oxoacyl-[acyl-carrier-protein] reductase (n-C18:0), EC 1.1.1.100
   3-Oxooctadecanoyl-[acyl-carrier protein] + H+ + NADPH <=> (R)-3-Hydroxyoctadecanoyl-[acyl-carrier protein] + NADP+  (cytoplasm)
   Genes: g.31355.CDS.3412 or g.31355.CDS.2728 or g.31355.CDS.1555 or g.31355.CDS.1574 or g.31355.CDS.111 or g.31355.CDS.604 or g.31355.CDS.4000 or g.31355.CDS.4174 or g.31355.CDS.2183 or g.31355.CDS.4240 or g.31355.CDS.2400 or g.31355.CDS.4027 or g.31355.CDS.1343 or g.31355.CDS.1446 or g.31355.CDS.897 or g.31355.CDS.216 or g.31355.CDS.1888 or g.31355.CDS.3922

75. enoyl-[acyl-carrier-protein] reductase (NADH) (n-C18:0), EC 1.3.1.9
   H+ + NADH + trans-octadec-2-enoyl-[acyl-carrier protein] => NAD+ + Octadecanoyl-ACP (n-C18:0ACP)  (cytoplasm)
   Genes: g.31355.CDS.3024

76. enoyl-[acyl-carrier-protein] reductase (NADH) (n-C4:0), EC 1.3.1.9
   But-2-enoyl-[acyl-carrier protein] + H+ + NADH => Butyryl-ACP (n-C4:0ACP) + NAD+  (cytoplasm)
   Genes: g.31355.CDS.3024

77. 3-oxoacyl-[acyl-carrier-protein] synthase (n-C6:0), EC 2.3.1.41
   Butyryl-ACP (n-C4:0ACP) + H+ + Malonyl-[acyl-carrier protein] => 3-Oxohexanoyl-[acyl-carrier protein] + acyl carrier protein + CO2  (cytoplasm)
   Genes: ((g.31355.CDS.1808 or g.31355.CDS.4003 or g.31355.CDS.1762) and (g.31355.CDS.3982 or g.31355.CDS.1422)) or g.31355.CDS.2906

78. 3-oxoacyl-[acyl-carrier-protein] reductase (n-C6:0), EC 1.1.1.100
   3-Oxohexanoyl-[acyl-carrier protein] + H+ + NADPH <=> (R)-3-Hydroxyhexanoyl-[acyl-carrier protein] + NADP+  (cytoplasm)
   Genes: g.31355.CDS.216 or g.31355.CDS.897 or g.31355.CDS.3922 or g.31355.CDS.1888 or g.31355.CDS.2400 or g.31355.CDS.4240 or g.31355.CDS.2183 or g.31355.CDS.1446 or g.31355.CDS.4027 or g.31355.CDS.1343 or g.31355.CDS.604 or g.31355.CDS.111 or g.31355.CDS.1574 or g.31355.CDS.4174 or g.31355.CDS.4000 or g.31355.CDS.2728 or g.31355.CDS.3412 or g.31355.CDS.1555

79. 4-methyl-trans-pent-2-enoyl-ACPNAD+ oxidoreductase (A-specific), EC 1.3.1.9
   4-methyl-trans-pent-2-enoyl-ACP + H+ + NADH => 4-methyl-pentanoyl-ACP + NAD+  (cytoplasm)
   Genes: g.31355.CDS.3024

80. 4-methyl-pentanoyl-ACPmalonyl-[acyl-carrier-protein] C-acyltransferase (decarboxylating), EC 2.3.1.41
   4-methyl-pentanoyl-ACP + H+ + Malonyl-[acyl-carrier protein] => 6-methyl-3-oxo-heptanoyl-ACP + acyl carrier protein + CO2  (cytoplasm)
   Genes: (g.31355.CDS.4003 or g.31355.CDS.1808 or g.31355.CDS.1762) and (g.31355.CDS.3982 or g.31355.CDS.1422)

81. 6-methyl-3-oxo-heptanoyl-ACPNADP+ oxidoreductase, EC 1.1.1.100
   6-methyl-3-oxo-heptanoyl-ACP + H+ + NADPH <=> 6-methyl-3-hydroxy-heptanoyl-ACP + NADP+  (cytoplasm)
   Genes: g.31355.CDS.3412 or g.31355.CDS.2728 or g.31355.CDS.1555 or g.31355.CDS.1574 or g.31355.CDS.111 or g.31355.CDS.604 or g.31355.CDS.4000 or g.31355.CDS.4174 or g.31355.CDS.4240 or g.31355.CDS.2183 or g.31355.CDS.2400 or g.31355.CDS.4027 or g.31355.CDS.1343 or g.31355.CDS.1446 or g.31355.CDS.216 or g.31355.CDS.897 or g.31355.CDS.1888 or g.31355.CDS.3922

82. enoyl-[acyl-carrier-protein] reductase (NADH) (n-C6:0), EC 1.3.1.9
   H+ + NADH + trans-Hex-2-enoyl-[acyl-carrier protein] => Hexanoyl-ACP (n-C6:0ACP) + NAD+  (cytoplasm)
   Genes: g.31355.CDS.3024

83. 3-oxoacyl-[acyl-carrier-protein] synthase (n-C8:0), EC 2.3.1.41
   H+ + Hexanoyl-ACP (n-C6:0ACP) + Malonyl-[acyl-carrier protein] => 3-Oxooctanoyl-[acyl-carrier protein] + acyl carrier protein + CO2  (cytoplasm)
   Genes: ((g.31355.CDS.4003 or g.31355.CDS.1808 or g.31355.CDS.1762) and (g.31355.CDS.3982 or g.31355.CDS.1422)) or g.31355.CDS.2906

84. 3-oxoacyl-[acyl-carrier-protein] reductase (n-C8:0), EC 1.1.1.100
   3-Oxooctanoyl-[acyl-carrier protein] + H+ + NADPH <=> (R)-3-Hydroxyoctanoyl-[acyl-carrier protein] + NADP+  (cytoplasm)
   Genes: g.31355.CDS.1555 or g.31355.CDS.2728 or g.31355.CDS.3412 or g.31355.CDS.4174 or g.31355.CDS.4000 or g.31355.CDS.604 or g.31355.CDS.111 or g.31355.CDS.1574 or g.31355.CDS.1446 or g.31355.CDS.4027 or g.31355.CDS.1343 or g.31355.CDS.2400 or g.31355.CDS.2183 or g.31355.CDS.4240 or g.31355.CDS.3922 or g.31355.CDS.1888 or g.31355.CDS.216 or g.31355.CDS.897

85. 6-methyl-trans-hept-2-enoyl-ACPNAD+ oxidoreductase (A-specific), EC 1.3.1.9
   6-methyl-trans-hept-2-enoyl-ACP + H+ + NADH => 6-methyl-heptanoyl-ACP + NAD+  (cytoplasm)
   Genes: g.31355.CDS.3024

86. 6-methyl-heptanoyl-ACPmalonyl-[acyl-carrier-protein] C-acyltransferase (decarboxylating), EC 2.3.1.41
   6-methyl-heptanoyl-ACP + H+ + Malonyl-[acyl-carrier protein] => 8-methyl-3-oxo-nonanoyl-ACP + acyl carrier protein + CO2  (cytoplasm)
   Genes: (g.31355.CDS.1762 or g.31355.CDS.1808 or g.31355.CDS.4003) and (g.31355.CDS.3982 or g.31355.CDS.1422)

87. 8-methyl-3-oxo-nonanoyl-ACPNADP+ oxidoreductase, EC 1.1.1.100
   8-methyl-3-oxo-nonanoyl-ACP + H+ + NADPH <=> 8-methyl-3-hydroxy-nonanoyl-ACP + NADP+  (cytoplasm)
   Genes: g.31355.CDS.2728 or g.31355.CDS.3412 or g.31355.CDS.1555 or g.31355.CDS.111 or g.31355.CDS.604 or g.31355.CDS.1574 or g.31355.CDS.4174 or g.31355.CDS.4000 or g.31355.CDS.2183 or g.31355.CDS.4240 or g.31355.CDS.2400 or g.31355.CDS.1446 or g.31355.CDS.1343 or g.31355.CDS.4027 or g.31355.CDS.897 or g.31355.CDS.216 or g.31355.CDS.3922 or g.31355.CDS.1888

88. enoyl-[acyl-carrier-protein] reductase (NADH) (n-C8:0), EC 1.3.1.9
   H+ + NADH + trans-Oct-2-enoyl-[acyl-carrier protein] => NAD+ + Octanoyl-ACP (n-C8:0ACP)  (cytoplasm)
   Genes: g.31355.CDS.3024

89. 3-oxoacyl-[acyl-carrier-protein] synthase (n-C10:0), EC 2.3.1.41
   H+ + Malonyl-[acyl-carrier protein] + Octanoyl-ACP (n-C8:0ACP) => 3-Oxodecanoyl-[acyl-carrier protein] + acyl carrier protein + CO2  (cytoplasm)
   Genes: ((g.31355.CDS.1422 or g.31355.CDS.3982) and (g.31355.CDS.4003 or g.31355.CDS.1808 or g.31355.CDS.1762)) or g.31355.CDS.2906

90. 3-oxoacyl-[acyl-carrier-protein] reductase (n-C10:0), EC 1.1.1.100
   3-Oxodecanoyl-[acyl-carrier protein] + H+ + NADPH <=> (R)-3-Hydroxydecanoyl-[acyl-carrier protein] + NADP+  (cytoplasm)
   Genes: g.31355.CDS.3412 or g.31355.CDS.2728 or g.31355.CDS.1555 or g.31355.CDS.1574 or g.31355.CDS.604 or g.31355.CDS.111 or g.31355.CDS.4000 or g.31355.CDS.4174 or g.31355.CDS.2400 or g.31355.CDS.4240 or g.31355.CDS.2183 or g.31355.CDS.4027 or g.31355.CDS.1343 or g.31355.CDS.1446 or g.31355.CDS.897 or g.31355.CDS.216 or g.31355.CDS.1888 or g.31355.CDS.3922

91. 8-methyl-trans-non-2-enoyl-ACPNAD+ oxidoreductase (A-specific), EC 1.3.1.9
   8-methyl-trans-non-2-enoyl-ACP + H+ + NADH => 8-methyl-nonanoyl-ACP + NAD+  (cytoplasm)
   Genes: g.31355.CDS.3024

92. 8-methyl-nonanoyl-ACPmalonyl-[acyl-carrier-protein] C-acyltransferase (decarboxylating), EC 2.3.1.41
   8-methyl-nonanoyl-ACP + H+ + Malonyl-[acyl-carrier protein] => 10-methyl-3-oxo-undecanoyl-ACP + acyl carrier protein + CO2  (cytoplasm)
   Genes: (g.31355.CDS.1422 or g.31355.CDS.3982) and (g.31355.CDS.1762 or g.31355.CDS.4003 or g.31355.CDS.1808)

93. 10-methyl-3-oxo-undecanoyl-ACPNADP+ oxidoreductase, EC 1.1.1.100
   10-methyl-3-oxo-undecanoyl-ACP + H+ + NADPH <=> 10-methyl-3-hydroxy-undecanoyl-ACP + NADP+  (cytoplasm)
   Genes: g.31355.CDS.3412 or g.31355.CDS.2728 or g.31355.CDS.1555 or g.31355.CDS.1574 or g.31355.CDS.604 or g.31355.CDS.111 or g.31355.CDS.4000 or g.31355.CDS.4174 or g.31355.CDS.2400 or g.31355.CDS.4240 or g.31355.CDS.2183 or g.31355.CDS.1343 or g.31355.CDS.4027 or g.31355.CDS.1446 or g.31355.CDS.897 or g.31355.CDS.216 or g.31355.CDS.1888 or g.31355.CDS.3922

94. 2-Methylprop-2-enoyl-CoA (2-Methylbut-2-enoyl-CoA), EC 4.2.1.17
   2-methylcrotonoyl-CoA(4-) + H2O <=> (2S,3S)-3-hydroxy-2-methylbutanoyl-CoA(4-)  (cytoplasm)
   Genes: g.31355.CDS.1658

95. 3-hydroxyacyl-CoA dehydrogenase (2-Methylacetoacetyl-CoA), EC 1.1.1.35
   (2S,3S)-3-hydroxy-2-methylbutanoyl-CoA(4-) + NAD+ <=> 2-methylacetoacetyl-CoA(4-) + H+ + NADH  (cytoplasm)
   Genes: (g.31355.CDS.1658 and (g.31355.CDS.1127 or g.31355.CDS.1658)) or g.31355.CDS.1127 or g.31355.CDS.1658

96. fatty-acid--CoA ligase (tetradecanoate)
   ATP + CoA + tetradecanoate (n-C14:0) <=> AMP + Diphosphate + Tetradecanoyl-CoA (n-C14:0CoA)  (cytoplasm)
   Genes: g.31355.CDS.1027 or g.31355.CDS.4234

97. C160 Fatty Acid Activation, EC 6.2.1.3
   ATP + CoA + Hexadecanoate (n-C16:0) => AMP + Palmitoyl-CoA (n-C16:0CoA) + Diphosphate  (cytoplasm)
   Genes: g.31355.CDS.4234 or g.31355.CDS.1027

98. Fatty-Acid- Coenzyme A Ligase (Hexadecenoate)
   ATP + CoA + Hexadecenoate (n-C16:1) <=> AMP + Hexadecenoyl-CoA (n-C16:1CoA) + Diphosphate  (cytoplasm)
   Genes: g.31355.CDS.1027 or g.31355.CDS.4234

99. C180 Fatty Acid Activation, EC 6.2.1.3
   ATP + CoA + octadecanoate (n-C18:0) => AMP + Diphosphate + Stearoyl-CoA (n-C18:0CoA)  (cytoplasm)
   Genes: g.31355.CDS.1027 or g.31355.CDS.4234

100. C181 Fatty Acid Activation, EC 6.2.1.3
   ATP + CoA + octadecenoate (n-C18:1) => AMP + Octadecenoyl-CoA (n-C18:1CoA) + Diphosphate  (cytoplasm)
   Genes: g.31355.CDS.1027 or g.31355.CDS.4234

101. fatty-acid--CoA ligase (ANTEISO15), EC 6.2.1.3
   ATP + CoA + Fatty acid (Anteiso-C15:0) <=> fa4coa,Anteiso-C15:0 CoA Anteisopentadecanoyl-CoA + AMP + Diphosphate  (cytoplasm)
   Genes: g.31355.CDS.4234 or g.31355.CDS.1027

102. fatty-acid--CoA ligase (ANTEISO17), EC 6.2.1.3
   ATP + CoA + Fatty acid (Anteiso-C17:0) <=> fa12coa,Anteiso-C17:0 CoA Anteisoheptadecanoyl-CoA + AMP + Diphosphate  (cytoplasm)
   Genes: g.31355.CDS.4234 or g.31355.CDS.1027

103. fatty-acid--CoA ligase (ISO14), EC 6.2.1.3
   ATP + CoA + Fatty acid (Iso-C14:0) <=> AMP + fa1coa,Iso-C14:0 CoA Isotetradecanoyl-CoA + Diphosphate  (cytoplasm)
   Genes: g.31355.CDS.1027 or g.31355.CDS.4234

104. fatty-acid--CoA ligase (ISO15), EC 6.2.1.3
   ATP + CoA + Fatty acid (Iso-C15:0) <=> AMP + fa3coa,Iso-C15:0 CoA Isopentadecanoyl-CoA + Diphosphate  (cytoplasm)
   Genes: g.31355.CDS.4234 or g.31355.CDS.1027

105. fatty-acid--CoA ligase (ISO16), EC 6.2.1.3
   ATP + CoA + Fatty acid (iso-C16:0) <=> AMP + fa6coa,Iso-C16:0 CoA Isohexadecanoyl-CoA + Diphosphate  (cytoplasm)
   Genes: g.31355.CDS.1027 or g.31355.CDS.4234

106. fatty-acid--CoA ligase (ISO17), EC 6.2.1.3
   ATP + CoA + Fatty acid (Iso-C17:0) <=> AMP + fa11coa, Iso-C17:0 CoA Isoheptadecanoyl-CoA + Diphosphate  (cytoplasm)
   Genes: g.31355.CDS.4234 or g.31355.CDS.1027

107. 3-hydroxyacyl-CoA dehydrogenase (acetoacetyl-CoA), EC 1.1.1.35
   Acetoacetyl-CoA + H+ + NADH <=> (S)-3-hydroxybutanoyl-CoA(4-) + NAD+  (cytoplasm)
   Genes: ((g.31355.CDS.1658 or g.31355.CDS.1127) and g.31355.CDS.1658) or g.31355.CDS.1127 or g.31355.CDS.1658

108. 3-hydroxyacyl-CoA dehydrogenase (3-oxohexanoyl-CoA), EC 1.1.1.35
   3-Oxohexanoyl-CoA + H+ + NADH <=> (S)-3-Hydroxyhexanoyl-CoA + NAD+  (cytoplasm)
   Genes: ((g.31355.CDS.1127 or g.31355.CDS.1658) and g.31355.CDS.1658) or g.31355.CDS.1658 or g.31355.CDS.1127

109. 3-hydroxyacyl-CoA dehydrogenase (3-oxooctanoyl-CoA), EC 1.1.1.35
   3-Oxooctanoyl-CoA + H+ + NADH <=> (S)-3-Hydroxyoctanoyl-CoA + NAD+  (cytoplasm)
   Genes: (g.31355.CDS.1658 and (g.31355.CDS.1658 or g.31355.CDS.1127)) or g.31355.CDS.1127 or g.31355.CDS.1658

110. 3-hydroxyacyl-CoA dehydrogenase (3-oxodecanoyl-CoA), EC 1.1.1.35
   3-Oxodecanoyl-CoA + H+ + NADH <=> (S)-3-Hydroxydecanoyl-CoA + NAD+  (cytoplasm)
   Genes: (g.31355.CDS.1658 and (g.31355.CDS.1658 or g.31355.CDS.1127)) or g.31355.CDS.1658 or g.31355.CDS.1127

111. 3-hydroxyacyl-CoA dehydrogenase (3-oxododecanoyl-CoA), EC 1.1.1.35
   3-Oxododecanoyl-CoA + H+ + NADH <=> (S)-3-Hydroxydodecanoyl-CoA + NAD+  (cytoplasm)
   Genes: (g.31355.CDS.1658 and (g.31355.CDS.1127 or g.31355.CDS.1658)) or g.31355.CDS.1658 or g.31355.CDS.1127

112. 3-hydroxyacyl-CoA dehydrogenase (3-oxotetradecanoyl-CoA), EC 1.1.1.35
   3-Oxotetradecanoyl-CoA + H+ + NADH <=> (S)-3-Hydroxytetradecanoyl-CoA + NAD+  (cytoplasm)
   Genes: ((g.31355.CDS.1658 or g.31355.CDS.1127) and g.31355.CDS.1658) or g.31355.CDS.1658 or g.31355.CDS.1127

113. 3-hydroxyacyl-CoA dehydrogenase (3-oxohexadecanoyl-CoA), EC 1.1.1.35
   3-oxopalmitoyl-CoA(4-) + H+ + NADH <=> (S)-3-Hydroxyhexadecanoyl-CoA + NAD+  (cytoplasm)
   Genes: (g.31355.CDS.1658 and (g.31355.CDS.1658 or g.31355.CDS.1127)) or g.31355.CDS.1127 or g.31355.CDS.1658

114. 3-hydroxyadipyl-CoA dehydrogenase (NADH), EC 1.1.1.35
   (3S)-3-Hydroxyadipyl-CoA + NAD+ => H+ + NADH + 3-Oxoadipyl-CoA  (cytoplasm)
   Genes: ((g.31355.CDS.1658 or g.31355.CDS.1127) and g.31355.CDS.1658) or g.31355.CDS.1658 or g.31355.CDS.1127

115. beta-ketoacyl-ACP synthase, EC 2.3.1.41
   Acetyl-ACP + H+ + Malonyl-[acyl-carrier protein] => acyl carrier protein + Acetoacetyl-ACP + CO2  (cytoplasm)
   Genes: ((g.31355.CDS.3982 or g.31355.CDS.1422) and (g.31355.CDS.1808 or g.31355.CDS.4003 or g.31355.CDS.1762)) or g.31355.CDS.2906

116. 3-oxoacyl-[acyl-carrier-protein] reductase (n-C4:0), EC 1.1.1.100
   Acetoacetyl-ACP + H+ + NADPH <=> (3R)-3-Hydroxyacyl-[acyl-carrier protein] + NADP+  (cytoplasm)
   Genes: g.31355.CDS.897 or g.31355.CDS.216 or g.31355.CDS.1888 or g.31355.CDS.3922 or g.31355.CDS.2183 or g.31355.CDS.4240 or g.31355.CDS.2400 or g.31355.CDS.4027 or g.31355.CDS.1343 or g.31355.CDS.1446 or g.31355.CDS.1574 or g.31355.CDS.111 or g.31355.CDS.604 or g.31355.CDS.4000 or g.31355.CDS.4174 or g.31355.CDS.3412 or g.31355.CDS.2728 or g.31355.CDS.1555

Genes: g.31355.CDS.3412, g.31355.CDS.2728, g.31355.CDS.1555, g.31355.CDS.1574, g.31355.CDS.604, g.31355.CDS.111, g.31355.CDS.4000, g.31355.CDS.4174, g.31355.CDS.2400, g.31355.CDS.4240, g.31355.CDS.2183, g.31355.CDS.4027, g.31355.CDS.1343, g.31355.CDS.1446, g.31355.CDS.897, g.31355.CDS.216, g.31355.CDS.1888, g.31355.CDS.3922, g.31355.CDS.1422, g.31355.CDS.3982, g.31355.CDS.4003, g.31355.CDS.1808, g.31355.CDS.1762, g.31355.CDS.2906, g.31355.CDS.3024, g.31355.CDS.1658, g.31355.CDS.1027, g.31355.CDS.4234, g.31355.CDS.1127

Subsystem: Fatty acid synthesis